Pathway: Mucin type O-glycan biosynthesis - Otolemur garnettii (small-eared galago)
KEGG pathway oga00512
Organism: Otolemur garnettii (small-eared galago) (Eukaryotes > Animals > Mammals > Primates)
The steps and any description are KEGG's general ones. This genome's genes are matched to them by orthology.
Class: Metabolism > Glycan biosynthesis and metabolism

## O-glycan biosynthesis, mucin type core (module M00056, complete in this genome)
(1) [Protein]-L-serine + UDP-N-acetyl-D-galactosamine => Tn antigen. UDP-N-acetyl-D-galactosamine + [Protein]-L-serine <=> UDP + Tn antigen (R05907, EC 2.4.1.41). Catalysed by polypeptide N-acetylgalactosaminyltransferase: GALNTL5 (100941038), GALNT15 (100944241), GALNT10 (100944243), GALNT7 (100944308), GALNTL6 (100944846), GALNT9 (100945792), GALNT11 (100949896), GALNT17 (100950437), GALNT1 (100951318), GALNT18 (100953283), GALNT2 (100953457), GALNT6 (100953554), GALNT8 (100957151), GALNT3 (100960613), GALNT16 (100960714), GALNT13 (100962594), GALNT14 (100963718), GALNT5 (100966697), GALNT12 (100966954).
(2) Tn antigen => Thomsen-Friedenreich antigen. UDP-D-galactose + Tn antigen <=> UDP + Thomsen-Friedenreich antigen (R05908, EC 2.4.1.122). Catalysed by glycoprotein-N-acetylgalactosamine 3-beta-galactosyltransferase: C1GALT1 (100963250); C1GALT1-specific chaperone 1: C1GALT1C1 (100949366), C1GALT1C1L (100966875).
(3) Thomsen-Friedenreich antigen => (Gal)1 (GalNAc)1 (GlcNAc)1 (Ser/Thr)1. UDP-N-acetyl-D-glucosamine + Thomsen-Friedenreich antigen <=> UDP + G00025 (R05912, EC 2.4.1.102). Catalysed by beta-1,3-galactosyl-O-glycosyl-glycoprotein beta-1,6-N-acetylglucosaminyltransferase: GCNT1 (100944573); N-acetylglucosaminyltransferase 3, mucin type: GCNT3 (100964740); beta-1,6-N-acetylglucosaminyltransferase 4: GCNT4 (100964852).
(4) From the product of step 1: Tn antigen => (GalNAc)1 (GlcNAc)1 (Ser/Thr)1. UDP-N-acetyl-D-glucosamine + Tn antigen <=> UDP + G00028 (R05909, EC 2.4.1.147). Catalysed by acetylgalactosaminyl-O-glycosyl-glycoprotein beta-1,3-N-acetylglucosaminyltransferase: B3GNT6 (100952122).
(5) (GalNAc)1 (GlcNAc)1 (Ser/Thr)1 => (GalNAc)1 (GlcNAc)2 (Ser/Thr)1. UDP-N-acetyl-D-glucosamine + G00028 <=> UDP + G00029 (R05915, EC 2.4.1.148). Catalysed by N-acetylglucosaminyltransferase 3, mucin type: GCNT3.
(6) From the product of step 1: Tn antigen => (GalNAc)1 (GlcNAc)1 (Ser/Thr)1. UDP-N-acetyl-D-glucosamine + Tn antigen <=> UDP + G00031 (R05910, EC 2.4.1.102). Catalysed by beta-1,3-galactosyl-O-glycosyl-glycoprotein beta-1,6-N-acetylglucosaminyltransferase: GCNT1.

## Further reactions
  Tn antigen => Sialyl-Tn antigen. CMP-N-acetylneuraminate + Tn antigen <=> CMP + Sialyl-Tn antigen (R05911, EC 2.4.3.3). Catalysed by alpha-N-acetylgalactosaminide alpha-2,6-sialyltransferase (sialyltransferase 7A): ST6GALNAC1 (100950503).
  Thomsen-Friedenreich antigen => Sialyl T antigen. CMP-N-acetylneuraminate + Thomsen-Friedenreich antigen <=> CMP + Sialyl T antigen (R05913, EC 2.4.3.4). Catalysed by beta-galactoside alpha-2,3-sialyltransferase (sialyltransferase 4A): ST3GAL1 (100966471); beta-galactoside alpha-2,3-sialyltransferase (sialyltransferase 4B): ST3GAL2 (100943456).
  Sialyl T antigen => (Gal)1 (GalNAc)1 (Neu5Ac)2 (Ser/Thr)1. CMP-N-acetylneuraminate + Sialyl T antigen <=> CMP + G00027 (R05914, EC 2.4.3.3, 2.4.3.7). Catalysed by N-acetylgalactosaminide alpha-2,6-sialyltransferase (sialyltransferase 7C): ST6GALNAC3 (100959396); N-acetylgalactosaminide alpha-2,6-sialyltransferase (sialyltransferase 7D): ST6GALNAC4 (100956132); alpha-N-acetylgalactosaminide alpha-2,6-sialyltransferase (sialyltransferase 7A): ST6GALNAC1; alpha-N-acetylgalactosaminide alpha-2,6-sialyltransferase (sialyltransferase 7B): ST6GALNAC2 (100964755).
  Thomsen-Friedenreich antigen => (Gal)1 (GalNAc)1 (Neu5Ac)1 (Ser/Thr)1. CMP-N-acetylneuraminate + Thomsen-Friedenreich antigen <=> CMP + G10794 (R12704, EC 2.4.3.3). Catalysed by alpha-N-acetylgalactosaminide alpha-2,6-sialyltransferase (sialyltransferase 7A): ST6GALNAC1; alpha-N-acetylgalactosaminide alpha-2,6-sialyltransferase (sialyltransferase 7B): ST6GALNAC2.
  Thomsen-Friedenreich antigen => (Gal)1 (GalNAc)1 (GlcNAc)1 (Ser/Thr)1. UDP-N-acetyl-D-glucosamine + Thomsen-Friedenreich antigen <=> UDP + G13153 (R12705). Catalysed by beta-1,3-N-acetylglucosaminyltransferase 3: B3GNT3 (100961131).
  (GalNAc)1 (GlcNAc)1 (Ser/Thr)1 => (Gal)1 (GalNAc)1 (GlcNAc)1 (Ser/Thr)1. UDP-D-galactose + G00031 <=> UDP + G00032 (R07628, EC 2.4.1.-). Catalysed by beta-1,4-galactosyltransferase 5: B4GALT5 (100950401).

## Modules complete in this genome
  O-glycan biosynthesis, mucin type core (M00056)
